Organism: Humulus lupulus
Source: HopCyc enzyme list, placed on PMN pathways by enzyme name (computationally predicted pathway/genome database)

Reactions in order:
1. acrolein + NADPH + H+ <=> allyl alcohol + NADP+ (EC 1.1.1.54)
   enzyme: acrolein aldehyde reductase, encoded by 002523F.G2, 000871F.G36, 005328F.G5, 000871F.G42, 002112F.G3
2. acrolein + NADPH + H+ => 1-propanal + NADP+ (EC 1.3.1)
   no enzyme is linked to this step in the database
3. H+ + methylglyoxal + NADPH => hydroxyacetone + NADP+ (EC 1.1.1.21)
   enzyme: methylglyoxal reductase, encoded by 002523F.G2, 000871F.G36, 000740F.G29, 005328F.G5, 000241F.G33, 000871F.G42, 000917F.G44, 000238F.G62, 000917F.G43, 000740F.G28, 000238F.G61, 002112F.G3, 000241F.G32
4. (Z)-3-hexanal + NADPH + H+ => (Z)-hex-3-en-ol + NADP+ (EC 1.1.1)
   enzyme: cis-3-hexenal reducatase, encoded by 000740F.G29, 000241F.G33, 000917F.G44, 000238F.G62, 000917F.G43, 000740F.G28, 000238F.G61, 000241F.G32
5. (E)-2-hexenal + NADPH + H+ => (E)-2-hexenol + NADP+ (EC 1.1.1.2)
   enzyme: trans-2-hexenal reductase, encoded by 002523F.G2, 000871F.G36, 000740F.G29, 005328F.G5, 000241F.G33, 000871F.G42, 000917F.G44, 000238F.G62, 000917F.G43, 000740F.G28, 000238F.G61, 002112F.G3, 000241F.G32
6. (E)-2-pentenal + NADPH + H+ => (E)-2-pentenol + NADP+ (EC 1.1.1)
   enzyme: trans-2-pentenal reductase, encoded by 002523F.G2, 000871F.G36, 000740F.G29, 005328F.G5, 000241F.G33, 000871F.G42, 000917F.G44, 000238F.G62, 000917F.G43, 000740F.G28, 000238F.G61, 002112F.G3, 000241F.G32
7. trans-4-hexen-3-one + NADPH + H+ => hexan-3-one + NADP+ (EC 1.3.1)
   no enzyme is linked to this step in the database
8. pent-1-en-3-one + NADPH + H+ => 1-pentan-3-one + NADP+ (EC 1.3.1)
   no enzyme is linked to this step in the database
9. but-1-en-3-one + NADPH + H+ => butan-2-one + NADP+ (EC 1.3.1)
   no enzyme is linked to this step in the database
10. (Z)-but-2-enal + NADPH + H+ => 1-butanal + NADP+ (EC 1.3.1)
   no enzyme is linked to this step in the database

Genes (13): 002523F.G2, 000871F.G36, 005328F.G5, 000871F.G42, 002112F.G3, 000740F.G29, 000241F.G33, 000917F.G44, 000238F.G62, 000917F.G43, 000740F.G28, 000238F.G61, 000241F.G32

Pathway name: detoxification of reactive carbonyls in chloroplasts

Identifier: PWY-6786
Synonyms: detoxification of small reactive electrophile species in chloroplasts
Pathway class: Metabolic Clusters; Detoxification
Linked pathways: (Z)-3-hexanal -> lipid peroxidation; (E)-2-pentenal -> lipid peroxidation; pent-1-en-3-one -> lipid peroxidation; (E)-2-hexenal -> lipd peroxidation; trans-4-hexen-3-one -> lipid peroxidation; but-1-en-3-one -> lipid peroxidation; (Z)-but-2-enal -> lipid peroxidation; acrolein -> lipid peroxidation
Evidence in the reference record: author statement, experimental
References: PMID 21169366, 19616008

Summary (from the reference record of this pathway):
General Background Oxidative stress in plants often occurs in response to biotic and abiotic stresses. The reactive oxygen species that form under oxidative stress can damage numerous biomolecules, including proteins and lipids. The chloroplast, an organelle often subject to oxidative stress, contains a high proportion of linolenic and linoleic acids in its membrane. When these prevalent fatty acids undergo lipid peroxidation, a variety of short-chain carbonyls may be formed. A subset of these, α,β-unsaturated carbonyls, such as acrolein are known to cause damage to cells and tissues. In chloroplasts, this damage can threaten to disrupt to vital process of photosynthesis [PMID 18538576, 19578873, 12694595]. Therefore, several mechnisms for detoxifying these reactive carbonyl compounds are present in chloroplasts [PMID 21169366]. Glutathione-S-transferase (GST)-based modification of toxic compounds is one robust system that is supported by high levels of glutathione in the chloroplast. But, there is evidence that compounds such as acrolein reduce the rate of photosynthesis when glutathione needed for detoxification in not available to allow the function of several Calvin cycle enzymes [PMID 19578873]. The NADPH-dependent set of reactions depicted in this metabolic cluster provide another means for reducing the toxicity of reactive eletrophilic carbonyl compounds in the chloroplast [PMID 21169366, 19616008]. Similar pathways for detoxification are likely to exist in the mitochondria and cytosol, but, they will be carried out by a set of related enzymes present in those compartments [PMID 21169366]. About This Pathway Two different type of enzymatic activities that can be used to minimize the threat posed by reactive carbonyl compounds are shown in this metabolic cluster. AOR acts to reduce the the unsaturated bond on α,β-unsaturated carbonyls, leading to the production of saturated ketones and aldehydes. Although the action of this enzyme is important, it cannot detoxify the whole assortment of reactive carbonyl compounds on its own. First, it does not show strong activity against α,β-unsaturated carbonyls that have more than 5 carbons. Second, the saturated aldehydes produced by AOR can also be dangerous to the plant. Therefore, additional enzymes with over-lapping substrate specificities, namely, a chloroplastic aldo-keto reductase and chloroplastic aldehyde reductase contribute to the protection of this organelle by reducing the carbonyl groups on toxic compounds to yield the corresponding alcohols [PMID 21169366, 19616008].
